Isopentenyl diphosphate biosynthesis via mevalonate pathway in Salmo trutta

Class: Isoprenoid biosynthesis. Proteins placed by automatic annotation (unreviewed entries).

Sub-pathway: isopentenyl diphosphate from (R)-mevalonate
Step 1 of 3: mevalonate kinase (EC 2.7.1.36). Genes: MVK (A0A674A262)
  (R)-mevalonate + ATP = (R)-5-phosphomevalonate + ADP + H(+) [RHEA:17065]
Step 2 of 3: phosphomevalonate kinase (EC 2.7.4.2). Genes: PMVK (A0A673XG56)
  (R)-5-phosphomevalonate + ATP = (R)-5-diphosphomevalonate + ADP [RHEA:16341]
